One subsystem of AGORA2 Sphingomonas paucimobilis HER1398, a genome-scale metabolic model of Sphingomonas paucimobilis HER1398, version 2.01: 18 reactions and 20 genes.

1. L-aspartate oxidase, EC 1.4.3.16
   L-aspartate + H2O + O2 -> Hydrogen peroxide + Ammonium + Oxaloacetate  (cytosol)
   Genes: g.210585.CDS.927

2. L-aspartate oxidase, EC 1.4.3.16
   L-aspartate + O2 -> Hydrogen peroxide + H+ + Iminoaspartate  (cytosol)
   Genes: g.210585.CDS.927

3. quinolinate synthase, EC 4.1.99.-
   Dihydroxyacetone phosphate + Iminoaspartate -> 2 H2O + phosphate + quinolinate(2-)  (cytosol)
   Genes: g.210585.CDS.1087

4. Nicotinate-Nucleotide Diphosphorylase (Carboxylating), EC 2.4.2.19
   2 H+ + 5-Phospho-alpha-D-ribose 1-diphosphate + quinolinate(2-) -> CO2 + Nicotinate D-ribonucleotide + Diphosphate  (cytosol)
   Genes: g.210585.CDS.206 or g.210585.CDS.2773

5. Nicotinate-Nucleotide Adenylyltransferase, EC 2.7.7.1, 2.7.7.18
   ATP + H+ + Nicotinate D-ribonucleotide -> Deamino-NAD+ + Diphosphate  (cytosol)
   Genes: g.210585.CDS.1534 or g.210585.CDS.1534

6. NAD synthase (nh3), EC 6.3.1.5, 6.3.5.1
   ATP + Deamino-NAD+ + Ammonium -> AMP + H+ + NAD+ + Diphosphate  (cytosol)
   Genes: g.210585.CDS.3266 or g.210585.CDS.3562

7. NAD Synthase (Glutamine-Hydrolysing), EC 6.3.5.1
   ATP + Deamino-NAD+ + L-glutamine + H2O -> AMP + L-glutamate + H+ + NAD+ + Diphosphate  (cytosol)
   Genes: g.210585.CDS.3266

8. Nicotinate-nucleotide dimethylbenzimidazole phosphoribosyltransferase, EC 2.4.2.21
   5,6-Dimethylbenzimidazole + Nicotinate D-ribonucleotide -> N1-(5-Phospho-alpha-D-ribosyl)-5,6-dimethylbenzimidazole + H+ + Nicotinate  (cytosol)

9. NAPRTase, EC 2.4.2.11
   H+ + Nicotinate + 5-Phospho-alpha-D-ribose 1-diphosphate -> Nicotinate D-ribonucleotide + Diphosphate  (cytosol)
   Genes: g.210585.CDS.1353

10. Nicotinate D-Ribonucleotide Phosphohydrolase, EC 3.1.3.-, 3.1.3.5
   H2O + Nicotinate D-ribonucleotide -> Nicotinate D-ribonucleoside + phosphate  (cytosol)
   Genes: g.210585.CDS.4008 or g.210585.CDS.4358

11. nucleotide phosphatase, EC 2.4.2.1
   H+ + Nicotinate + alpha-D-Ribose 1-phosphate <-> Nicotinate D-ribonucleoside + phosphate  (cytosol)
   Genes: g.210585.CDS.3140 or g.210585.CDS.1193 or g.210585.CDS.1385

12. NAD Kinase, EC 2.7.1.23
   ATP + NAD+ -> ADP + H+ + NADP+  (cytosol)
   Genes: g.210585.CDS.1167

13. NAD kinase (dTTP), EC 2.7.1.23
   dTTP + NAD+ -> dTDP + H+ + NADP+  (cytosol)
   Genes: g.210585.CDS.1167

14. nicotinamide-nucleotide adenylyltransferase, EC 2.7.7.1, 2.7.7.18
   ATP + H+ + NMN -> NAD+ + Diphosphate  (cytosol)
   Genes: g.210585.CDS.1534

15. NMN phosphatase, EC 3.1.3.2
   ADP + H+ + NMN -> ATP + N-Ribosylnicotinamide  (cytosol)
   Genes: g.210585.CDS.1233 or g.210585.CDS.2195

16. Purine-Nucleoside Phosphorylase, EC 2.4.2.-, 2.4.2.1
   phosphate + N-Ribosylnicotinamide <-> H+ + Nicotinamide + alpha-D-Ribose 1-phosphate  (cytosol)
   Genes: g.210585.CDS.1193 or g.210585.CDS.1385 or g.210585.CDS.3140

17. Nicotinamide Ribotide (NMN) Synthetase, EC 2.4.2.12
   H+ + Nicotinamide + 5-Phospho-alpha-D-ribose 1-diphosphate -> NMN + Diphosphate  (cytosol)
   Genes: g.210585.CDS.3465

18. nicotinamidase, EC 3.5.1.19
   H2O + Nicotinamide -> Nicotinate + Ammonium  (cytosol)
   Genes: g.210585.CDS.3751 or g.210585.CDS.3854 or g.210585.CDS.1789

Genes: g.210585.CDS.927, g.210585.CDS.1167, g.210585.CDS.3266, g.210585.CDS.3562, g.210585.CDS.1353, g.210585.CDS.1534, g.210585.CDS.1233, g.210585.CDS.2195, g.210585.CDS.3465, g.210585.CDS.3751, g.210585.CDS.3854, g.210585.CDS.1789, g.210585.CDS.206, g.210585.CDS.2773, g.210585.CDS.3140, g.210585.CDS.1193, g.210585.CDS.1385, g.210585.CDS.4008, g.210585.CDS.4358, g.210585.CDS.1087

Subsystem: NAD metabolism